Plant polysaccharide degradation in Mitsuokella multacida DSM 20544
Subsystem of AGORA2 Mitsuokella multacida DSM 20544, a genome-scale metabolic model of Mitsuokella multacida DSM 20544, version 2.01. It holds 5 reactions and 5 genes.
Reactions are grouped by the subsystem they have in other AGORA2 strains.

1. a-galactosidase (stachyose) (STYSGH), EC 3.2.1.22
   Water + Stachyose ⇌ D-Galactose + Raffinose  (cytoplasm)
   Genes: 500635.8.peg.1342 or 500635.8.peg.140

2. Raffinose galactohydrolase (RAFGH), EC 3.2.1.22
   Water + Raffinose → D-Galactose + Sucrose  (cytoplasm)
   Genes: 500635.8.peg.1342 or 500635.8.peg.140

3. sucrose hydrolyzing enzyme (SUCR), EC 3.2.1.26
   Water + Sucrose → D-Fructose + D-glucose  (cytoplasm)
   Genes: 500635.8.peg.7

4. raffinose hydrolyzing enzyme (RAFH), EC 3.2.1.26
   Water + Raffinose → D-Fructose + Melibiose  (cytoplasm)
   Genes: 500635.8.peg.551 or 500635.8.peg.608

5. a-galactosidase (melibiose) (GALS3), EC 3.2.1.22
   Water + Melibiose → D-Galactose + D-glucose  (cytoplasm)
   Genes: 500635.8.peg.1342 or 500635.8.peg.140